Secondary metabolism > terpenoids > methylerythritol phosphate (MEP) pathway > 4-diphosphocytidyl-2-C-methyl-D-erythritol kinase
Trifolium pratense, MapMan bin assignment (PLAZA 5.0)

Identifier: 9.1.2.5
Parent bin: Secondary metabolism > terpenoids > methylerythritol phosphate (MEP) pathway

Genes assigned to this bin (1):
- TPR.G11861
